Organism: Daucus carota subsp. Sativus
Source: CarrotCyc enzyme list, placed on PMN pathways by enzyme name (computationally predicted pathway/genome database)

Steps:
1. UDP-α-D-glucose + D-glucopyranose 6-phosphate => α,α-trehalose 6-phosphate + UDP + H+ (EC 2.4.1.15)
   enzyme: trehalose-6-phosphate synthase, encoded by DCAR_026546, DCAR_021302, DCAR_032116, DCAR_032009, DCAR_032044, DCAR_032086, DCAR_007921, DCAR_009902, DCAR_000060, DCAR_032372, DCAR_032373, DCAR_032424, DCAR_002673, DCAR_009778, DCAR_003959, DCAR_010051, DCAR_013781, DCAR_029152, DCAR_031091, DCAR_029321, DCAR_013282, DCAR_029151, DCAR_029796, DCAR_032111, DCAR_032191, DCAR_010418, DCAR_030285, DCAR_031684, DCAR_031685, DCAR_031686, DCAR_031688, DCAR_031689, DCAR_031691, DCAR_032312, DCAR_032314, DCAR_019245, DCAR_021041, DCAR_017588, DCAR_032071, DCAR_032073, DCAR_032074
2. α,α-trehalose 6-phosphate + H2O => α,α-trehalose + phosphate (EC 3.1.3.12)
   enzyme: trehalose-6-phosphate phosphatase, encoded by DCAR_020193, DCAR_032086, DCAR_006815, DCAR_004923, DCAR_001488, DCAR_002673, DCAR_009778, DCAR_008720, DCAR_029152, DCAR_029321, DCAR_014233, DCAR_030285, DCAR_024411, DCAR_009441, DCAR_010615, DCAR_027800

Genes (51): DCAR_026546, DCAR_021302, DCAR_032116, DCAR_032009, DCAR_032044, DCAR_032086, DCAR_007921, DCAR_009902, DCAR_000060, DCAR_032372, DCAR_032373, DCAR_032424, DCAR_002673, DCAR_009778, DCAR_003959, DCAR_010051, DCAR_013781, DCAR_029152, DCAR_031091, DCAR_029321, DCAR_013282, DCAR_029151, DCAR_029796, DCAR_032111, DCAR_032191, DCAR_010418, DCAR_030285, DCAR_031684, DCAR_031685, DCAR_031686, DCAR_031688, DCAR_031689, DCAR_031691, DCAR_032312, DCAR_032314, DCAR_019245, DCAR_021041, DCAR_017588, DCAR_032071, DCAR_032073, DCAR_032074, DCAR_020193, DCAR_006815, DCAR_004923, DCAR_001488, DCAR_008720, DCAR_014233, DCAR_024411, DCAR_009441, DCAR_010615, DCAR_027800

The pathway described above is: trehalose biosynthesis I

Identifier: TRESYN-PWY
Synonyms: trehalose biosynthesis
Pathway class: Trehalose Biosynthesis
Linked pathways: α,α-trehalose -> trehalose degradation II (cytosolic)
Evidence in the reference record: experimental

Summary (from the reference record of this pathway):
General Information: α,α-trehalose is a disaccharide widespread among microorganisms and invertebrates [PMID 4377836], where it plays a role in stress protection, particularly with regard to desiccation, freezing, and heat stress [PMID 2256682, 9302019]. Until recently, it was thought that plants did not produce trehalose. However, using GC-MS and NMR analysis, trehalose was shown to be produced in Arabidopsis [PMID 11520870]. In fact, an Arabidopsis mutant with a T-DNA insertion disrupting AtTPS1 is embryo lethal, indicating that trehalose synthesis plays an essential role in plants [PMID 11851922]. The biosynthesis pathway is the same for all species and comprises two steps: the formation of α,α-trehalose 6-phosphate from glucose and glucose 6-phosphate by a trehalose-6-phosphate synthase (TPS) and the conversion of this compound into trehalose by a trehalose-phosphatase (TPP). In Arabidopsis, a large number of genes were shown to be structurally related to both TPSs and TPPs [PMID 11701378], however, only a handful have been shown so far to possess those activities [PMID 11520870].
